Regulon: Solyc10g005010.2 targets
Species: Solanum lycopersicum
Database: PlantRegMap
Method: promoter scan with the factor's binding motif, no further support

Genes with the motif in their promoter (294):
ACO2, CAB5, EIF6, GH3-12, MAPK8, Mi-1B, MSH1, MYB, RAN1, RAN2A, Solyc00g005280.1, Solyc00g006090.1, Solyc00g006700.1, Solyc00g012670.1, Solyc00g013770.1, Solyc00g027650.1, Solyc00g033860.1, Solyc00g047700.2, Solyc00g084650.1, Solyc00g266110.1, Solyc00g322630.1, Solyc01g008190.2, Solyc01g009870.2, Solyc01g015290.1, Solyc01g056390.1,
Solyc01g057270.2, Solyc01g066470.2, Solyc01g067040.1, Solyc01g068040.1, Solyc01g079780.2, Solyc01g081080.1, Solyc01g087450.2, Solyc01g088520.2, Solyc01g090940.2, Solyc01g091750.2, Solyc01g094430.1, Solyc01g095560.2, Solyc01g098630.2, Solyc01g098640.2, Solyc01g099720.2, Solyc01g099980.2, Solyc01g100320.2, Solyc01g103670.2, Solyc01g103730.2, Solyc01g103950.2, Solyc01g104930.1, Solyc01g105430.2, Solyc01g107500.2, Solyc01g107510.2, Solyc01g108280.2,
Solyc01g108510.2, Solyc01g108890.2, Solyc01g111190.2, Solyc01g111710.2, Solyc02g024050.2, Solyc02g030590.1, Solyc02g031740.2, Solyc02g032140.1, Solyc02g062430.2, Solyc02g064890.1, Solyc02g065110.2, Solyc02g066820.1, Solyc02g067420.2, Solyc02g067660.2, Solyc02g068920.2, Solyc02g069400.2, Solyc02g069850.2, Solyc02g071480.2, Solyc02g078270.2, Solyc02g078640.2, Solyc02g081210.2, Solyc02g081480.2, Solyc02g083190.1, Solyc02g084170.1, Solyc02g084750.2,
Solyc02g085530.1, Solyc02g090660.1, Solyc02g091120.2, Solyc02g091690.2, Solyc02g091960.2, Solyc02g092630.1, Solyc02g093330.2, Solyc02g093710.1, Solyc02g094050.2, Solyc02g094160.1, Solyc03g005330.1, Solyc03g005620.2, Solyc03g007920.2, Solyc03g025490.2, Solyc03g043780.1, Solyc03g044700.1, Solyc03g046270.2, Solyc03g046480.1, Solyc03g059170.2, Solyc03g063120.1, Solyc03g070430.1, Solyc03g077950.1, Solyc03g077990.1, Solyc03g078380.1, Solyc03g082950.2,
Solyc03g083950.1, Solyc03g096330.1, Solyc03g097000.2, Solyc03g098690.1, Solyc03g111530.2, Solyc03g114780.2, Solyc03g116730.2, Solyc03g117680.2, Solyc03g117960.2, Solyc03g118110.2, Solyc03g120880.2, Solyc03g120890.2, Solyc04g005240.1, Solyc04g007130.1, Solyc04g014580.1, Solyc04g024640.1, Solyc04g024680.1, Solyc04g026050.1, Solyc04g028400.1, Solyc04g053040.2, Solyc04g072560.2, Solyc04g074580.1, Solyc04g076600.1, Solyc04g076790.2, Solyc04g079480.2,
Solyc04g080630.2, Solyc04g080770.2, Solyc04g080950.2, Solyc04g082790.2, Solyc05g005450.1, Solyc05g005820.2, Solyc05g009700.2, Solyc05g012370.2, Solyc05g013370.1, Solyc05g013650.2, Solyc05g013860.2, Solyc05g014080.1, Solyc05g014760.2, Solyc05g016050.1, Solyc05g016170.1, Solyc05g016570.1, Solyc05g016600.1, Solyc05g018260.1, Solyc05g021350.1, Solyc05g041830.2, Solyc05g041970.1, Solyc05g045950.1, Solyc05g047640.2, Solyc06g008230.2, Solyc06g009240.2,
Solyc06g024390.1, Solyc06g030440.1, Solyc06g030540.2, Solyc06g036460.2, Solyc06g036780.2, Solyc06g051340.1, Solyc06g051780.2, Solyc06g053720.1, Solyc06g053730.1, Solyc06g054030.2, Solyc06g062630.2, Solyc06g063430.1, Solyc06g064880.2, Solyc06g065800.2, Solyc06g066380.1, Solyc06g068670.2, Solyc06g071670.1, Solyc06g073570.2, Solyc06g074180.1, Solyc06g082580.2, Solyc06g083010.1, Solyc07g005410.2, Solyc07g007390.2, Solyc07g007510.2, Solyc07g008900.2,
Solyc07g009320.2, Solyc07g009500.1, Solyc07g015990.1, Solyc07g017380.1, Solyc07g017870.1, Solyc07g018010.2, Solyc07g025270.1, Solyc07g026770.2, Solyc07g039450.2, Solyc07g039530.1, Solyc07g040730.1, Solyc07g052510.2, Solyc07g055580.1, Solyc07g055880.1, Solyc07g056430.2, Solyc07g061920.2, Solyc07g063870.2, Solyc07g065160.2, Solyc07g065410.1, Solyc07g065570.1, Solyc07g066090.2, Solyc08g005370.1, Solyc08g007220.2, Solyc08g014460.1, Solyc08g016330.1,
Solyc08g023280.2, Solyc08g068850.2, Solyc08g069230.2, Solyc08g074550.2, Solyc08g075310.2, Solyc08g077270.2, Solyc08g078330.2, Solyc08g080530.1, Solyc08g082830.2, Solyc09g009160.1, Solyc09g009180.2, Solyc09g010140.1, Solyc09g014300.2, Solyc09g015640.1, Solyc09g030410.1, Solyc09g059410.1, Solyc09g064790.2, Solyc09g066110.2, Solyc09g066240.1, Solyc09g072520.1, Solyc09g075190.2, Solyc09g091480.2, Solyc10g006970.2, Solyc10g009070.2, Solyc10g011650.2,
Solyc10g018240.1, Solyc10g036810.1, Solyc10g044800.1, Solyc10g045220.1, Solyc10g053980.1, Solyc10g062250.1, Solyc10g074700.1, Solyc10g078520.1, Solyc10g078640.1, Solyc10g078730.1, Solyc10g078800.1, Solyc10g079590.1, Solyc10g081490.1, Solyc10g084130.1, Solyc10g084970.1, Solyc10g085280.1, Solyc11g005900.1, Solyc11g007410.1, Solyc11g008280.1, Solyc11g008920.1, Solyc11g012540.1, Solyc11g013150.1, Solyc11g020370.1, Solyc11g022400.1, Solyc11g027660.1,
Solyc11g027760.1, Solyc11g027770.1, Solyc11g028140.1, Solyc11g042760.1, Solyc11g042890.1, Solyc11g044420.1, Solyc11g044450.1, Solyc11g045130.1, Solyc11g045230.1, Solyc11g045410.1, Solyc11g050700.1, Solyc11g062430.1, Solyc11g064780.1, Solyc11g065130.1, Solyc11g065490.1, Solyc11g068850.1, Solyc11g069400.1, Solyc11g069670.1, Solyc11g069930.1, Solyc12g006590.1, Solyc12g006600.1, Solyc12g010190.1, Solyc12g010480.1, Solyc12g013960.1, Solyc12g014600.1,
Solyc12g015890.1, Solyc12g017580.1, Solyc12g017910.1, Solyc12g019430.1, Solyc12g026450.1, Solyc12g035510.1, Solyc12g036420.1, Solyc12g044450.1, Solyc12g055780.1, Solyc12g062770.1, Solyc12g088060.1, Solyc12g088120.1, Solyc12g096240.1, Solyc12g098670.1, Solyc12g099640.1, SSADH, TIP, UBC3, VP2
